Pathway: Amino sugar and nucleotide sugar metabolism - Sphingobium xenophagum
KEGG pathway shyd00520
Organism: Sphingobium xenophagum (Prokaryotes > Bacteria > Alphaproteobacteria > Sphingobium)
Genes are placed on KEGG's reference pathway by orthology. The organism may not use every step.
Class: Metabolism > Glycan biosynthesis and metabolism

[UDP-MurNAc biosynthesis, Fru-6P => UDP-MurNAc (module M00995, complete in this genome)]
(1) D-Fructose 6-phosphate => D-Glucosamine 6-phosphate. L-Glutamine + D-Fructose 6-phosphate <=> L-Glutamate + D-Glucosamine 6-phosphate (R00768, EC 2.6.1.16). Catalysed by glutamine---fructose-6-phosphate transaminase (isomerizing): glmS (CJD35_01560).
(2) D-Glucosamine 6-phosphate <=> alpha-D-Glucosamine 1-phosphate. alpha-D-Glucosamine 1-phosphate <=> D-Glucosamine 6-phosphate (R02060, EC 5.4.2.10). Catalysed by phosphoglucosamine mutase: CJD35_10250.
(3) alpha-D-Glucosamine 1-phosphate => N-Acetyl-alpha-D-glucosamine 1-phosphate. Acetyl-CoA + alpha-D-Glucosamine 1-phosphate <=> CoA + N-Acetyl-alpha-D-glucosamine 1-phosphate (R05332, EC 2.3.1.157). Catalysed by bifunctional UDP-N-acetylglucosamine pyrophosphorylase / glucosamine-1-phosphate N-acetyltransferase: glmU (CJD35_01570).
(4) N-Acetyl-alpha-D-glucosamine 1-phosphate => UDP-N-acetyl-alpha-D-glucosamine. UTP + N-Acetyl-alpha-D-glucosamine 1-phosphate <=> Diphosphate + UDP-N-acetyl-alpha-D-glucosamine (R00416, EC 2.7.7.23). Catalysed by bifunctional UDP-N-acetylglucosamine pyrophosphorylase / glucosamine-1-phosphate N-acetyltransferase: glmU.
(5) UDP-N-acetyl-alpha-D-glucosamine => UDP-N-acetyl-3-(1-carboxyvinyl)-D-glucosamine. Phosphoenolpyruvate + UDP-N-acetyl-alpha-D-glucosamine <=> UDP-N-acetyl-3-(1-carboxyvinyl)-D-glucosamine + Orthophosphate (R00660, EC 2.5.1.7). Catalysed by UDP-N-acetylglucosamine 1-carboxyvinyltransferase: murA (CJD35_02240).
(6) UDP-N-acetyl-3-(1-carboxyvinyl)-D-glucosamine => UDP-N-acetylmuramate. UDP-N-acetylmuramate + NAD+ <=> UDP-N-acetyl-3-(1-carboxyvinyl)-D-glucosamine + NADH + H+ (R03191, EC 1.3.1.98). Catalysed by UDP-N-acetylmuramate dehydrogenase: CJD35_10460. Alternatively: UDP-N-acetylmuramate + NADP+ <=> UDP-N-acetyl-3-(1-carboxyvinyl)-D-glucosamine + NADPH + H+ (R03192, EC 1.3.1.98). Catalysed by UDP-N-acetylmuramate dehydrogenase: CJD35_10460.

[UDP-Glc biosynthesis, Glc => UDP-Glc (module M00549, complete in this genome)]
(1) alpha-D-Glucose => alpha-D-Glucose 6-phosphate. ATP + alpha-D-Glucose <=> ADP + alpha-D-Glucose 6-phosphate (R01786, EC 2.7.1.2). Catalysed by glucokinase: glk (CJD35_00495).
(2) alpha-D-Glucose 6-phosphate <=> D-Glucose 1-phosphate. D-Glucose 1-phosphate <=> alpha-D-Glucose 6-phosphate (R00959, EC 5.4.2.2). Catalysed by phosphoglucomutase: CJD35_12605.
(3) D-Glucose 1-phosphate <=> UDP-glucose. UTP + D-Glucose 1-phosphate <=> Diphosphate + UDP-glucose (R00289, EC 2.7.7.9). Catalysed by UTP--glucose-1-phosphate uridylyltransferase: CJD35_03865.

[GDP-Man biosynthesis, Fru-6P => GDP-Man (module M01000, complete in this genome)]
(1) D-Fructose 6-phosphate <=> D-Mannose 6-phosphate. D-Mannose 6-phosphate <=> D-Fructose 6-phosphate (R00772, EC 5.3.1.8). Catalysed by mannose-6-phosphate isomerase: CJD35_05570, CJD35_18775; mannose-1-phosphate guanylyltransferase / mannose-6-phosphate isomerase: CJD35_22240.
(2) D-Mannose 6-phosphate <=> D-Mannose 1-phosphate (R01818, EC 5.4.2.8). Catalysed by phosphomannomutase: CJD35_05635, CJD35_18790.
(3) D-Mannose 1-phosphate <=> GDP-mannose. GTP + D-Mannose 1-phosphate <=> Diphosphate + GDP-mannose (R00885, EC 2.7.7.13). Catalysed by mannose-1-phosphate guanylyltransferase: CJD35_18770; mannose-1-phosphate guanylyltransferase / mannose-6-phosphate isomerase: CJD35_22240.

[UDP-GlcA/GalA biosynthesis, UDP-Glc => UDP-GlcA => UDP-GalA (module M00999, complete in this genome)]
(1) UDP-glucose => UDP-glucuronate. UDP-glucose + H2O + 2 NAD+ <=> UDP-glucuronate + 2 NADH + 2 H+ (R00286, EC 1.1.1.22). Catalysed by UDPglucose 6-dehydrogenase: CJD35_05575.
(2) UDP-glucuronate <=> UDP-D-galacturonate (R01385, EC 5.1.3.6). Catalysed by UDP-glucuronate 4-epimerase: CJD35_08135.

[UDP-MurNAc biosynthesis, anhMurNAc => UDP-MurNAc (module M00996, partly present)]
(1) 1,6-Anhydro-N-acetyl-beta-muramate => N-Acetylmuramic acid 6-phosphate. ATP + 1,6-Anhydro-N-acetyl-beta-muramate + H2O <=> ADP + N-Acetylmuramic acid 6-phosphate (R12755, EC 2.7.1.170). Catalysed by anhydro-N-acetylmuramic acid kinase: CJD35_14020.
(2) N-Acetylmuramic acid 6-phosphate => N-Acetylmuramate. Reaction R11785. No gene is listed for this step.
(3) N-Acetylmuramate => N-Acetylmuramic acid alpha-1-phosphate. N-Acetylmuramate + ATP <=> N-Acetylmuramic acid alpha-1-phosphate + ADP (R11024, EC 2.7.1.221). Catalysed by N-acetylmuramate 1-kinase: CJD35_13105.
(4) N-Acetylmuramic acid alpha-1-phosphate => UDP-N-acetylmuramate. N-Acetylmuramic acid alpha-1-phosphate + UTP <=> UDP-N-acetylmuramate + Diphosphate (R11025, EC 2.7.7.99). Catalysed by N-acetyl-alpha-D-muramate 1-phosphate uridylyltransferase: CJD35_13110.

[Further reactions]
- UDP-glucose <=> UDP-alpha-D-galactose (R00291, EC 5.1.3.2). Catalysed by UDP-glucose 4-epimerase: galE (CJD35_10850), CJD35_22110.
- UDP-N-acetyl-alpha-D-glucosamine <=> UDP-N-acetyl-D-mannosamine (R00420, EC 5.1.3.14). Catalysed by UDP-N-acetylglucosamine 2-epimerase (non-hydrolysing): CJD35_13915.
- N-Acetyl-D-glucosamine => N-Acetyl-alpha-D-glucosamine 1-phosphate. N-Acetyl-D-glucosamine + ATP <=> N-Acetyl-alpha-D-glucosamine 1-phosphate + ADP (R08968, EC 2.7.1.162, 2.7.1.-). Catalysed by N-acetylmuramate 1-kinase: CJD35_13105.
- Chitobiose => N-Acetyl-D-glucosamine. Chitobiose + H2O <=> 2 N-Acetyl-D-glucosamine (R00022, EC 3.2.1.52). Catalysed by beta-N-acetylhexosaminidase: CJD35_07945, CJD35_10345.
- alpha-D-Glucose 6-phosphate <=> beta-D-Fructose 6-phosphate (R02740, EC 5.3.1.9). Catalysed by glucose-6-phosphate isomerase: CJD35_12935.
- alpha-D-Glucose 6-phosphate <=> D-Fructose 6-phosphate (R13199, EC 5.3.1.9). Catalysed by glucose-6-phosphate isomerase: CJD35_12935.
- D-Glucose 1-phosphate <=> ADP-glucose. ATP + D-Glucose 1-phosphate <=> Diphosphate + ADP-glucose (R00948, EC 2.7.7.27). Catalysed by glucose-1-phosphate adenylyltransferase: glgC (CJD35_14640).
- D-Glucose 1-phosphate <=> CDP-glucose. CTP + D-Glucose 1-phosphate <=> Diphosphate + CDP-glucose (R00956, EC 2.7.7.33). Catalysed by glucose-1-phosphate cytidylyltransferase: rfbF (CJD35_11215).
- D-Glucose 1-phosphate => dTDP-glucose. dTTP + D-Glucose 1-phosphate <=> Diphosphate + dTDP-glucose (R02328, EC 2.7.7.24). Catalysed by glucose-1-phosphate thymidylyltransferase: rfbA (CJD35_22160).
- Arabinan => L-Arabinose. Arabinan + H2O <=> Arabinan + L-Arabinose (R01762, EC 3.2.1.55). Catalysed by alpha-L-arabinofuranosidase: CJD35_07405.
- D-Mannose => D-Mannose 6-phosphate. Protein N(pi)-phospho-L-histidine + D-Mannose <=> Protein histidine + D-Mannose 6-phosphate (R02630, EC 2.7.1.191). Catalysed by mannose PTS system EIIA component: CJD35_09295.
- D-Fructose => D-Fructose 6-phosphate. ATP + D-Fructose <=> ADP + D-Fructose 6-phosphate (R00760, EC 2.7.1.4). Catalysed by fructokinase: CJD35_17150.

[Modules complete in this genome]
- UDP-Glc biosynthesis, Glc => UDP-Glc (M00549)
- UDP-GlcNAc biosynthesis, prokaryotes, Fru-6P => UDP-GlcNAc (M00909)
- UDP-MurNAc biosynthesis, Fru-6P => UDP-MurNAc (M00995)
- UDP-GlcA/GalA biosynthesis, UDP-Glc => UDP-GlcA => UDP-GalA (M00999)
- GDP-Man biosynthesis, Fru-6P => GDP-Man (M01000)
